A KEGG organism pathway
Organism: Amycolatopsis japonica (Prokaryotes > Bacteria > Actinomycetota > Amycolatopsis)
Derived from the reference map by orthology, which does not show that the pathway is active here.

Reaction sequence 1
1) Choline => Betaine aldehyde. Choline + Oxygen <=> Betaine aldehyde + Hydrogen peroxide (R01022, EC 1.1.3.17). Catalysed by choline oxidase: codA (AJAP_25825).
2) Betaine aldehyde => Betaine. Betaine aldehyde + NAD+ + H2O <=> Betaine + NADH + 2 H+ (R02565, EC 1.2.1.8). Catalysed by betaine-aldehyde dehydrogenase: prr1 (AJAP_25790), gbsA (AJAP_25815), prr2 (AJAP_33605). Alternatively: Betaine aldehyde + NADP+ + H2O <=> Betaine + NADPH + 2 H+ (R02566, EC 1.2.1.8). Catalysed by betaine-aldehyde dehydrogenase: prr1, gbsA, prr2. Alternatively: Betaine aldehyde + Oxygen + H2O <=> Betaine + Hydrogen peroxide (R08211, EC 1.1.3.17). Catalysed by choline oxidase: codA.

Reaction sequence 2
1) L-Methionine => S-Adenosyl-L-methionine. Orthophosphate + Diphosphate + S-Adenosyl-L-methionine <=> ATP + L-Methionine + H2O (R00177, EC 2.5.1.6). Catalysed by S-adenosylmethionine synthetase: metK (AJAP_25080).
2) S-Adenosyl-L-methionine => S-Adenosyl-L-homocysteine. S-Adenosyl-L-methionine + DNA cytosine <=> S-Adenosyl-L-homocysteine + 5-Methylcytosine in DNA (R04858, EC 2.1.1.37). Catalysed by DNA (cytosine-5)-methyltransferase 1: AJAP_38435.
3) S-Adenosyl-L-homocysteine => L-Homocysteine. S-Adenosyl-L-homocysteine + H2O <=> Adenosine + L-Homocysteine (R00192, EC 3.13.2.1). Catalysed by adenosylhomocysteinase: sahH1 (AJAP_05035), sahH2 (AJAP_16855).
4) L-Serine + L-Homocysteine => L-Cystathionine. L-Serine + L-Homocysteine <=> L-Cystathionine + H2O (R01290, EC 4.2.1.22). Catalysed by cystathionine beta-synthase: AJAP_04445, AJAP_08435.

Reaction sequence 3 (genes listed for only part of it)
1) Tetrahydrofolate <=> 5,10-Methylenetetrahydrofolate. 5,10-Methylenetetrahydrofolate + Glycine + H2O <=> Tetrahydrofolate + L-Serine (R00945, EC 2.1.2.1). Catalysed by glycine hydroxymethyltransferase: glyA1 (AJAP_09130), glyA2 (AJAP_39350).
2) 5,10-Methylenetetrahydrofolate <=> 5,10-Methenyltetrahydrofolate. 5,10-Methylenetetrahydrofolate + NADP+ <=> 5,10-Methenyltetrahydrofolate + NADPH (R01220, EC 1.5.1.5). Catalysed by methylenetetrahydrofolate dehydrogenase (NADP+) / methenyltetrahydrofolate cyclohydrolase: folD (AJAP_18210).
3) 5,10-Methenyltetrahydrofolate <=> 10-Formyltetrahydrofolate. 5,10-Methenyltetrahydrofolate + H2O <=> 10-Formyltetrahydrofolate + H+ (R01655, EC 3.5.4.9). Catalysed by methylenetetrahydrofolate dehydrogenase (NADP+) / methenyltetrahydrofolate cyclohydrolase: folD; methenyltetrahydrofolate cyclohydrolase: AJAP_18215.
4) 10-Formyltetrahydrofolate <=> Tetrahydrofolate. Reaction R00943. No gene is listed for this step.

Further reactions
  Tetrahydrofolate + N,N-Dimethylglycine => 5,10-Methylenetetrahydrofolate + Sarcosine. N,N-Dimethylglycine + Tetrahydrofolate + Oxygen <=> Sarcosine + 5,10-Methylenetetrahydrofolate + Hydrogen peroxide (R01564, EC 1.5.3.10). Catalysed by dimethylglycine oxidase: AJAP_05070.
  5-Methyltetrahydrofolate <=> Tetrahydrofolate. 5-Methyltetrahydrofolate + L-Homocysteine <=> Tetrahydrofolate + L-Methionine (R00946, EC 2.1.1.13). Catalysed by 5-methyltetrahydrofolate--homocysteine methyltransferase: metH (AJAP_10110).
  Tetrahydrofolate <=> 5,10-Methylenetetrahydrofolate. [Protein]-S8-aminomethyldihydrolipoyllysine + Tetrahydrofolate <=> Dihydrolipoylprotein + 5,10-Methylenetetrahydrofolate + Ammonia (R04125, EC 2.1.2.10). Catalysed by glycine cleavage system T protein (aminomethyltransferase): gcvT (AJAP_09120).
  5,10-Methylenetetrahydrofolate <=> Tetrahydrofolate. 5,10-Methylenetetrahydrofolate + dUMP + NADPH + H+ <=> Tetrahydrofolate + dTMP + NADP+ (R06613, EC 2.1.1.148). Catalysed by thymidylate synthase (FAD): thyX (AJAP_27655).
  5,10-Methylenetetrahydrofolate => 5-Methyltetrahydrofolate. 5-Methyltetrahydrofolate + NAD+ <=> 5,10-Methylenetetrahydrofolate + NADH + H+ (R07168, EC 1.5.1.54). Catalysed by methylenetetrahydrofolate reductase (NADH): metF (AJAP_27265).
  5,10-Methenyltetrahydrofolate => Folinic acid. Folinic acid <=> 5,10-Methenyltetrahydrofolate + H2O (R02300, EC 2.1.2.10). Catalysed by glycine cleavage system T protein (aminomethyltransferase): gcvT.
  Folinic acid => 5,10-Methenyltetrahydrofolate. ATP + Folinic acid + H+ <=> ADP + Orthophosphate + 5,10-Methenyltetrahydrofolate (R02301, EC 6.3.3.2). Catalysed by 5-formyltetrahydrofolate cyclo-ligase: AJAP_03765.
  5,10-Methenyltetrahydrofolate => Tetrahydrofolate. 5'-Phosphoribosylglycinamide + 5,10-Methenyltetrahydrofolate + H2O <=> 5'-Phosphoribosyl-N-formylglycinamide + Tetrahydrofolate (R04326, EC 2.1.2.2). Catalysed by phosphoribosylglycinamide formyltransferase 1: purN (AJAP_35675).
  10-Formyltetrahydrofolate => Tetrahydrofolate. 10-Formyltetrahydrofolate + H2O <=> Formate + Tetrahydrofolate (R00944, EC 3.5.1.10). Catalysed by formyltetrahydrofolate deformylase: purU (AJAP_37380).
  10-Formyltetrahydrofolate <=> Tetrahydrofolate. 10-Formyltetrahydrofolate + 5'-Phosphoribosylglycinamide <=> Tetrahydrofolate + 5'-Phosphoribosyl-N-formylglycinamide (R04325, EC 2.1.2.2). Catalysed by phosphoribosylglycinamide formyltransferase 1: purN.
  10-Formyltetrahydrofolate <=> Tetrahydrofolate. 10-Formyltetrahydrofolate + 1-(5'-Phosphoribosyl)-5-amino-4-imidazolecarboxamide <=> Tetrahydrofolate + 1-(5'-Phosphoribosyl)-5-formamido-4-imidazolecarboxamide (R04560, EC 2.1.2.3). Catalysed by phosphoribosylaminoimidazolecarboxamide formyltransferase / IMP cyclohydrolase: purH (AJAP_35670).

Other genes on the map
  gcvP1 (AJAP_09115): Glycine dehydrogenase [decarboxylating] [K00281; EC 1.4.4.2]
  gcvP2 (AJAP_20480): Glycine dehydrogenase [decarboxylating] [K00281; EC 1.4.4.2]
  AJAP_10690: dihydrolipoyl dehydrogenase [K00382; EC 1.8.1.4]
  lpd (AJAP_30580): Dihydrolipoyl dehydrogenase [K00382; EC 1.8.1.4]
  AJAP_09125: Hypothetical protein [K02437]
  AJAP_20510: Hypothetical protein [K02437]

This pathway is One carbon pool by folate - Amycolatopsis japonica.
KEGG pathway aja00670
Class: Metabolism > Metabolism of cofactors and vitamins

Modules complete in this genome
  Methionine degradation (M00035)
  Betaine biosynthesis, choline => betaine (M00555)
  Glycine cleavage system (M00621)
